Nonribosomal peptide structures - Caminibacter pacificus
KEGG pathway cpaf01054
Organism: Caminibacter pacificus (Prokaryotes > Bacteria > Campylobacterota > Caminibacter)
Projected from a reference pathway through KEGG orthologs, so not all of it need apply to this organism.
Class: Metabolism > Metabolism of terpenoids and polyketides

Genes
- C6V80_05710: aspartate/glutamate racemase family protein [K01779; EC 5.1.1.13]
